Isopentenyl diphosphate biosynthesis via mevalonate pathway in Phytohabitans suffuscus

Class: Isoprenoid biosynthesis. Proteins placed by automatic annotation (unreviewed entries).

Other members. Genes: mvaK (Psuf_091290, A0A6F8Z0H1), mvk (Psuf_091310, A0A6F8Z0V7)
